Pseudomonas amygdali pv. tabaci 7375
====================================

Carbohydrate-active enzymes of this genome, by CAZy family (locus or protein name [GenBank protein]).
Taxonomy ID: 322
Lineage: cellular organisms; Bacteria; Pseudomonadati; Pseudomonadota; Gammaproteobacteria; Pseudomonadales; Pseudomonadaceae; Pseudomonas; Pseudomonas syringae group; Pseudomonas syringae group genomosp. 2; Pseudomonas amygdali
Glycoside Hydrolases (GH) in 45 proteins; GlycosylTransferases (GT) in 48 proteins; Polysaccharide Lyases (PL) in 8 proteins; Carbohydrate Esterases (CE) in 2 proteins; Auxiliary Activitys (AA) in 1 proteins; Carbohydrate-Binding Modules (CBM) in 7 proteins

GH1
  Pta7375_27110 [BHE70017.1]
GH3
  Pta7375_38680 [BHE71174.1]
  Pta7375_23140 [BHE69620.1]
  Pta7375_21820 (NagZ) [BHE69488.1]
  Pta7375_24580 [BHE69764.1]
  Pta7375_13040 (BglX) [BHE68610.1]
GH5
  Pta7375_50860 [BHE72392.1]
GH10
  Pta7375_07820 [BHE68088.1]
GH13
  Pta7375_29850 (GlgE) [BHE70291.1]
  Pta7375_24990 [BHE69805.1]
  Pta7375_29840 [BHE70290.1]
  Pta7375_26570 [BHE69963.1]
GH15
  Pta7375_25080 [BHE69814.1]
  Pta7375_32360 [BHE70542.1]
GH18+CBM12
  Pta7375_52430 [BHE72549.1]
GH19
  Pta7375_50670 [BHE72373.1]
  Pta7375_34500 [BHE70756.1]
GH23
  Pta7375_43520 (MltF) [BHE71658.1]
  Pta7375_44240 (HrpH) [BHE71730.1]
  Pta7375_21690 [BHE69475.1]
  Pta7375_35740 [BHE70880.1]
GH23+CBM50+CBM50+CBM50
  Pta7375_38910 [BHE71197.1]
GH25
  Pta7375_01860 [BHE67492.1]
GH28
  Pta7375_40860 (PglA) [BHE71392.1]
GH32
  Pta7375_55800 [BHE72886.1]
GH33
  Pta7375_19330 [BHE69239.1]
  Pta7375_19440 [BHE69250.1]
GH39
  Pta7375_21580 [BHE69464.1]
GH68
  Pta7375_35300 (Lsc-2) [BHE70836.1]
  Pta7375_01820 (Lsc-1) [BHE67488.1]
GH73
  Pta7375_19850 (FlgJ) [BHE69291.1]
GH77
  Pta7375_25000 [BHE69806.1]
GH102
  Pta7375_47420 [BHE72048.1]
GH103
  Pta7375_09130 [BHE68219.1]
  Pta7375_09200 [BHE68226.1]
GH128
  Pta7375_24600 [BHE69766.1]
GH186
  Pta7375_55520 (OpgD) [BHE72858.1]
  Pta7375_37010 (MdoD) [BHE71007.1]
  Pta7375_04110 (OpgG) [BHE67717.1]
GHnc
  Pta7375_49370 [BHE72243.1]
  Pta7375_48580 (fragment) [BHE72164.1]
  Pta7375_41450 [BHE71451.1]
GT2
  Pta7375_04740 [BHE67780.1]
  Pta7375_34050 [BHE70711.1]
  Pta7375_47120 [BHE72018.1]
  Pta7375_47000 (fragment) [BHE72006.1]
  Pta7375_22390 [BHE69545.1]
  Pta7375_47140 [BHE72020.1]
  Pta7375_04120 (OpgH) [BHE67718.1]
  Pta7375_45750 [BHE71881.1]
  Pta7375_27230 (ArnC) [BHE70029.1]
  Pta7375_19890 [BHE69295.1]
  Pta7375_44770 [BHE71783.1]
  Pta7375_47090 [BHE72015.1]
  Pta7375_22430 [BHE69549.1]
GT2+GT2
  Pta7375_19880 [BHE69294.1]
GT2+GT2+GTnc
  Pta7375_19610 [BHE69267.1]
GT4
  Pta7375_05620 [BHE67868.1]
  Pta7375_22380 [BHE69544.1]
  Pta7375_05700 [BHE67876.1]
  Pta7375_17580 [BHE69064.1]
  Pta7375_21570 [BHE69463.1]
  Pta7375_46270 [BHE71933.1]
  Pta7375_22360 [BHE69542.1]
  Pta7375_21560 [BHE69462.1]
  Pta7375_21590 [BHE69465.1]
  Pta7375_47080 (fragment) [BHE72014.1]
  Pta7375_22370 [BHE69543.1]
  Pta7375_27090 [BHE70015.1]
GT5
  Pta7375_25020 (GlgA) [BHE69808.1]
GT9
  Pta7375_05610 [BHE67867.1]
  Pta7375_05600 [BHE67866.1]
GT19
  Pta7375_42650 (LpxB) [BHE71571.1]
GT28
  Pta7375_11870 (MurG) [BHE68493.1]
GT30
  Pta7375_05830 (KdtA) [BHE67889.1]
GT35
  Pta7375_04080 [BHE67714.1]
GT51
  Pta7375_04410 [BHE67747.1]
  Pta7375_08890 [BHE68195.1]
  Pta7375_52110 (MtgA) [BHE72517.1]
  Pta7375_47850 [BHE72091.1]
GT73
  Pta7375_29770 (fragment) [BHE70283.1]
GT83
  Pta7375_27200 (ArnT) [BHE70026.1]
GT104
  Pta7375_17510 [BHE69057.1]
GT119
  Pta7375_09120 [BHE68218.1]
  Pta7375_11860 (FtsW) [BHE68492.1]
GTnc
  Pta7375_24930 [BHE69799.1]
  Pta7375_05730 [BHE67879.1]
  Pta7375_46090 (NfrB) [BHE71915.1]
  Pta7375_30320 [BHE70338.1]
PL1
  Pta7375_13120 (PnlA) [BHE68618.1]
  Pta7375_24340 (PeL) [BHE69740.1]
  Pta7375_15040 [BHE68810.1]
PL3
  Pta7375_44290 (Hrpw1) [BHE71735.1]
PL5
  Pta7375_45810 (AlgL) [BHE71887.1]
PL7
  Pta7375_05480 [BHE67854.1]
  Pta7375_20870 [BHE69393.1]
PL9
  Pta7375_47750 [BHE72081.1]
CE4
  Pta7375_38330 [BHE71139.1]
CE11
  Pta7375_11930 (LpxC) [BHE68499.1]
AA10
  Pta7375_26270 [BHE69933.1]
CBM48+GH13
  Pta7375_24970 [BHE69803.1]
  Pta7375_25010 [BHE69807.1]
  Pta7375_29830 (GlgB) [BHE70289.1]
CBM50
  Pta7375_06120 [BHE67918.1]
  Pta7375_00160 [BHE67322.1]